One subsystem of EMBL GEMs Stenotrophomonas nitritireducens 2001, a genome-scale metabolic model of Stenotrophomonas nitritireducens 2001: 8 reactions and 9 genes.
The model file names no subsystems; reactions are grouped by the subsystem or pathway that their identifiers have in BiGG, VMH, KEGG or MetaCyc, so a group may be only a fragment of its pathway.

- Nicotinamide adenine dinucleotide phosphate + D-Serine ⇌ 2-Aminomalonate semialdehyde + H+ + Nicotinamide adenine dinucleotide phosphate - reduced in the cytosol. D-serine dehydrogenase, encoded by WP_062167403.1.
- Nicotinamide adenine dinucleotide phosphate + L-Serine ⇌ 2-Aminomalonate semialdehyde + H+ + Nicotinamide adenine dinucleotide phosphate - reduced in the cytosol. L-serine dehydrogenase (EC 1.1.1.276), encoded by WP_062167403.1 or WP_062168526.1.
- L-Serine + 5,6,7,8-Tetrahydrofolate ⇌ Glycine + H2O + 5,10-Methylenetetrahydrofolate in the cytosol. Glycine hydroxymethyltransferase, reversible (EC 2.1.2.1), encoded by WP_062169336.1.
- Acetyl-CoA + Glycine ⇌ L-2-Amino-3-oxobutanoate + Coenzyme A in the cytosol. Glycine C-acetyltransferase (EC 2.3.1.37), encoded by WP_062168982.1.
- 3-Phospho-D-glycerate + Nicotinamide adenine dinucleotide → 3-Phosphohydroxypyruvate + H+ + Nicotinamide adenine dinucleotide - reduced in the cytosol. Phosphoglycerate dehydrogenase (EC 1.1.1.95), encoded by WP_057628650.1.
- 3-Phosphohydroxypyruvate + L-Glutamate → 2-Oxoglutarate + O-Phospho-L-serine in the cytosol. Phosphoserine transaminase (EC 2.6.1.52), encoded by WP_062167644.1.
- L-Serine → Ammonium + Pyruvate in the cytosol. L-serine deaminase (EC 4.3.1.19), encoded by WP_062166832.1 or WP_065868038.1.
- Nicotinamide adenine dinucleotide + L-Threonine → L-2-Amino-3-oxobutanoate + H+ + Nicotinamide adenine dinucleotide - reduced in the cytosol. L-threonine dehydrogenase (EC 1.1.1.103), encoded by WP_062168975.1.

Genes: WP_062167403.1, WP_062169336.1, WP_062168982.1, WP_062168526.1, WP_057628650.1, WP_062167644.1, WP_062166832.1, WP_065868038.1, WP_062168975.1

Subsystem: Glycine and Serine Metabolism